Organism: Actinomadura harenae. Proteins placed by automatic annotation (unreviewed entries).

Other members. Genes: EBO15_36335 (A0A3M2LIH0)

Pathway: protein lipoylation via exogenous pathway (protein modification) in Actinomadura harenae.
